# Lipid metabolism > fatty acid synthesis > acetyl-CoA carboxylation > monomeric acetyl-CoA carboxylase

Organism: Galdieria sulphuraria
Source: MapMan bin assignment (Mercator4 X4, Ensembl Plants 39)

Genes assigned to this bin (1):
- Gasu_03050 (bifunctional acetyl-CoA carboxylase/biotin carboxylase)

Identifier: 5.1.4.1
Parent bin: Lipid metabolism > fatty acid synthesis > acetyl-CoA carboxylation
